# Nucleotide excision repair - Paenibacillus kribbensis
KEGG pathway pkb03420
Organism: Paenibacillus kribbensis (Prokaryotes > Bacteria > Bacilli > Paenibacillus)
Projected from a reference pathway through KEGG orthologs, so not all of it need apply to this organism.
Class: Genetic Information Processing > Replication and repair

Nucleotide excision repair (NER) is a mechanism to recognize and repair bulky DNA damage caused by compounds, environmental carcinogens, and exposure to UV-light. In humans hereditary defects in the NER pathway are linked to at least three diseases: xeroderma pigmentosum (XP), Cockayne syndrome (CS), and trichothiodystrophy (TTD). The repair of damaged DNA involves at least 30 polypeptides within two different sub-pathways of NER known as transcription-coupled repair (TCR-NER) and global genome repair (GGR-NER). TCR refers to the expedited repair of lesions located in the actively transcribed strand of genes by RNA polymerase II (RNAP II). In GGR-NER the first step of damage recognition involves XPC-hHR23B complex together with XPE complex (in prokaryotes, uvrAB complex). The following steps of GGR-NER and TCR-NER are similar.

[Genes]
  B4V02_01275: ATP-dependent helicase [K10844; EC 5.6.2.3]
  B4V02_02525: excinuclease ABC subunit B [K03702]
  B4V02_02530: excinuclease ABC subunit A [K03701]
  B4V02_02675: DNA helicase PcrA [K03657; EC 5.6.2.4]
  B4V02_02680: DNA ligase (NAD(+)) LigA [K01972; EC 6.5.1.2]
  B4V02_04960: excinuclease ABC subunit C [K03703]
  B4V02_05590: helicase [K03657; EC 5.6.2.4]
  B4V02_06425: DNA helicase UvrD [K03657; EC 5.6.2.4]
  B4V02_09555: helicase [K10843; EC 5.6.2.4]
  B4V02_15835: helicase [K03657; EC 5.6.2.4]
  B4V02_16970: DNA polymerase I [K02335; EC 2.7.7.7]
  B4V02_22245: DNA helicase UvrD [K03657; EC 5.6.2.4]
  B4V02_25025: transcription-repair coupling factor [K03723; EC 5.6.2.4]

[Related pathways]
  RNA polymerase
